CTP biosynthesis via de novo pathway in Naumannella halotolerans

Class: Pyrimidine metabolism. Proteins placed by automatic annotation (unreviewed entries).

Sub-pathway: UDP from UMP (UMPK route)
Step 1 of 1: UMP kinase (EC 2.7.4.22). Genes: pyrH (CLV29_0485, A0A4R7J6P9)
  UMP + ATP = UDP + ADP [RHEA:24400]

Sub-pathway: CTP from UDP
Step 2 of 2: CTP synthase (glutamine hydrolyzing) (EC 6.3.4.2). Genes: pyrG (CLV29_0710, A0A4R7J9Q8)
  UTP + L-glutamine + ATP + H2O = CTP + L-glutamate + ADP + phosphate + 2 H(+) [RHEA:26426]
  L-glutamine + H2O = L-glutamate + NH4(+) [RHEA:15889]
  UTP + NH4(+) + ATP = CTP + ADP + phosphate + 2 H(+) [RHEA:16597]
